DUMP biosynthesis in Hymenobacter nivis

Class: Pyrimidine metabolism. Proteins placed by automatic annotation (unreviewed entries).

Sub-pathway: dUMP from dCTP (dUTP route)
Step 2 of 2: dUTP diphosphatase (EC 3.6.1.23). Genes: dut (DDQ68_13660, A0A2Z3GI60), dut (EAH73_15320, A0A502GTF8)
  dUTP + H2O = dUMP + diphosphate + H(+) [RHEA:10248]
